Pathway: Tryptophan metabolism - Neisseria weaveri
KEGG pathway nwe00380
Organism: Neisseria weaveri (Prokaryotes > Bacteria > Betaproteobacteria > Neisseria)
Derived from the reference map by orthology, which does not show that the pathway is active here.
Class: Metabolism > Amino acid metabolism

## Reactions
  3-Hydroxyanthranilate => Cinnavalininate. 2 3-Hydroxyanthranilate + 4 Oxygen <=> Cinnavalininate + 2 Superoxide + 2 Hydrogen peroxide + 2 H+ (R02670, EC 1.11.1.6). Catalysed by catalase: katA (SAMEA3174300_1473).
  Indole-3-acetaldehyde => Indole-3-acetate. Indole-3-acetaldehyde + NAD+ + H2O <=> Indole-3-acetate + NADH + H+ (R02678, EC 1.2.1.3). Catalysed by aldehyde dehydrogenase (NAD+): aldA_1 (SAMEA3174300_1081).
  2-Oxoadipate => Glutaryl-CoA. 2-Oxoadipate + CoA + NAD+ <=> Glutaryl-CoA + CO2 + NADH + H+ (R01933, EC 1.2.1.-). Catalysed by dihydrolipoyl dehydrogenase: pdhD (SAMEA3174300_1369), lpdA (SAMEA3174300_0722), lpd (SAMEA3174300_0878); 2-oxoglutarate dehydrogenase E2 component (dihydrolipoamide succinyltransferase): sucB (SAMEA3174300_0879).
  Acetoacetyl-CoA => Acetyl-CoA. 2 Acetyl-CoA <=> CoA + Acetoacetyl-CoA (R00238, EC 2.3.1.9). Catalysed by acetyl-CoA C-acetyltransferase: thlA (SAMEA3174300_0902).
  5-Hydroxyindoleacetaldehyde => 5-Hydroxyindoleacetate. 5-Hydroxyindoleacetaldehyde + NAD+ + H2O <=> 5-Hydroxyindoleacetate + H+ + NADH (R04903, EC 1.2.1.3). Catalysed by aldehyde dehydrogenase (NAD+): aldA_1.

## Compounds on the reference map, across all species
Acetyl-CoA; L-Tryptophan; Anthranilate; 2-Oxoadipate; L-Kynurenine; Indolepyruvate; Acetoacetyl-CoA; Tryptamine; Indole; Glutaryl-CoA; 3-Hydroxyanthranilate; Indole-3-acetaldehyde; 5-Hydroxy-L-tryptophan; Serotonin; Crotonoyl-CoA; Indole-3-acetate; Indole-3-ethanol; N-Acetylserotonin; 7,8-Dihydroxykynurenate; (S)-3-Hydroxybutanoyl-CoA; 7,8-Dihydro-7,8-dihydroxykynurenate; 4-(2-Aminophenyl)-2,4-dioxobutanoate; Melatonin; 4-Hydroxy-2-quinolinecarboxylic acid; 2-Aminophenol; 2-Aminophenoxazin-3-one; N-Acetylisatin; 2-Aminomuconate; N-Acetylindoxyl; Xanthurenic acid; (Indol-3-yl)acetamide; L-Formylkynurenine; 2,3-Dihydroxyindole; Indole-3-acetaldehyde oxime; 3-Indoleacetonitrile; 3-Hydroxy-L-kynurenine; (Indol-3-yl)glycolaldehyde; gamma-Oxalocrotonate; 2-Formylaminobenzaldehyde; Quinolinate; 2-Aminomuconate semialdehyde; 2-Amino-3-carboxymuconate semialdehyde; 5-Hydroxyindoleacetaldehyde; 5-Hydroxyindoleacetate; 3-Hydroxykynurenamine; 4,8-Dihydroxyquinoline; 5-Hydroxykynurenamine; 4,6-Dihydroxyquinoline; Cinnavalininate; 5-(3'-Carboxy-3'-oxopropenyl)-4,6-dihydroxypicolinate; Formyl-N-acetyl-5-methoxykynurenamine; 6-Hydroxymelatonin; 3-Methylindolepyruvate; 4-(2-Amino-3-hydroxyphenyl)-2,4-dioxobutanoate; 5-Hydroxyindolepyruvate; Formyl-5-hydroxykynurenamine; 5-Hydroxy-N-formylkynurenine; 5-Hydroxykynurenine; 4-(2-Amino-5-hydroxyphenyl)-2,4-dioxobutanoate; Formylanthranilate; 5-(2'-Formylethyl)-4,6-dihydroxypicolinate; 5-(2'-Carboxyethyl)-4,6-dihydroxypicolinate; 5-(3'-Carboxy-3'-oxopropyl)-4,6-dihydroxypicolinate; Indoxyl; 5-Methoxytryptamine; 5-Methoxyindoleacetate; 6-Hydroxykynurenate; 8-Methoxykynurenate; 3-Methoxyanthranilate; 5-Hydroxyindoleacetylglycine; 3-Methyldioxyindole; 2-Formaminobenzoylacetate; Glucobrassicin; N-Methylserotonin; N-Methyltryptamine; Skatole; Picolinic acid; Indolylmethylthiohydroximate; Indolylmethyl-desulfoglucosinolate; S-(Indolylmethylthiohydroximoyl)-L-cysteine; N-Hydroxyl-tryptamine; (R)-(Indol-3-yl)lactate; 2-Oxoindole-3-acetate

## Related pathways
  Glycolysis / Gluconeogenesis; Benzoate degradation; Phenylalanine, tyrosine and tryptophan biosynthesis; Nicotinate and nicotinamide metabolism
